Organism: Flaviramulus basaltis. Proteins placed by automatic annotation (unreviewed entries).

Sub-pathway: heme O from protoheme
Step 1 of 1: heme o synthase (EC 2.5.1.141). Genes: ctaB (SAMN05428642_1011138, A0A1K2IEW1)
  heme b + (2E,6E)-farnesyl diphosphate + H2O = Fe(II)-heme o + diphosphate [RHEA:28070]

Pathway: heme O biosynthesis (porphyrin-containing compound metabolism) in Flaviramulus basaltis.
